Cytoskeleton in muscle cells - Halyomorpha halys (brown marmorated stink bug)
KEGG pathway hhal04820
Organism: Halyomorpha halys (brown marmorated stink bug) (Eukaryotes > Animals > Insects > other Insecta)
Genes are placed on KEGG's reference pathway by orthology. The organism may not use every step.
Class: Cellular Processes > Cell motility

[Genes]
* Atpalpha (106678115): sodium/potassium-transporting ATPase subunit alpha [K01539; EC 7.2.2.13]
* 106682920: sodium/potassium-transporting ATPase subunit beta-2 [K01540]
* 106684112: sodium/potassium-transporting ATPase subunit beta-2 [K01540]
* Eno (106688224): enolase isoform X1 [K01689; EC 4.2.1.11]
* 106683715: formin 2 [K02184]
* DAAM (106685267): dishevelled associated activator of morphogenesis [K04512]
* Tsp (106680154): cartilage oligomeric matrix protein [K04659]
* wb (106689610): laminin subunit alpha-1 isoform X1 [K05637]
* 106687443: actin, clone 403 [K05692]
* Vinc (106680550): vinculin [K05700]
* mys (106687942): integrin beta-PS isoform X1 [K05719]
* dia (106683242): diaphanous 3 [K05745]
* alpha-Spec (106690886): spectrin alpha, non-erythrocytic (fodrin) [K06114]
* kst (106680276): spectrin beta, non-erythrocytic 1/4/5 [K06115]
* beta-Spec (106681913): spectrin beta, non-erythrocytic 1/4/5 [K06115]
* 106685721: collagen alpha-2(IV) chain-like isoform X1 [K06237]
* 106690014: collagen alpha-5(IV) chain [K06237]
* 106679283: agrin-like isoform X1 [K06254]
* Dg (106680966): dystroglycan [K06265]
* rhea (106677316): talin [K06271]
* Ndg (106688177): nidogen (entactin) [K06826]
* 106680648: lamin B [K07611]
* 106689279: ankyrin-3-like [K09255]
* 106691329: cysteine and glycine-rich protein [K09377]
* zip (106688701): myosin heavy chain 9/10/11/14 [K10352]
* cpa (106687372): F-actin-capping protein subunit alpha [K10364]
* cpb (106682955): F-actin-capping protein subunit beta [K10365]
* tmod (106677531): tropomodulin [K10370]
* Tm2 (106677386): tropomyosin 1 [K10373]
* Tm1 (106678506): tropomyosin 1 [K10373]
* TpnT (106683096): troponin T, fast skeletal muscle [K12046]
* 106678245: delta-sarcoglycan [K12563]
* Scgbeta (106680267): beta-sarcoglycan [K12566]
* 106678791: titin [K12567; EC 2.7.11.1]
* Mhc (106684916): myosin heavy chain 6/7 [K17751]
* 106685424: Delta14-sterol reductase (lamin-B receptor) [K19532; EC 1.3.1.70]
* Zasp52 (106687310): PDZ and LIM domain protein 5/6/7 [K19867]
* 106691545: sarcospan [K22194]
* 106684293: fibrillin 2/3 [K23342]
* Frl (106678454): formic-like protein [K23957]
* form3 (106686916): inverted formin-2 [K23958]
* Syn1 (106689450): beta-syntrophin [K24064]
* Scgalpha (106685930): epsilon-sarcoglycan [K27061]
* Tmem43 (106677949): transmembrane protein 43 [K27488]
